NAD metabolism in Acidovorax caeni R 24608
Subsystem of AGORA2 Acidovorax caeni R 24608, a genome-scale metabolic model of Acidovorax caeni R 24608, version 2.01. It holds 15 reactions and 11 genes.

1. L-aspartate oxidase (ASPO1), EC 1.4.3.16
   L-aspartate + H2O + O2 → Hydrogen peroxide + Ammonium + Oxaloacetate  (cytosol)
   Genes: BN2503_RS00040

2. L-aspartate oxidase (ASPO5), EC 1.4.3.16
   L-aspartate + Fumarate → H+ + Iminoaspartate + Succinate  (cytosol)

3. quinolinate synthase (QULNS), EC 4.1.99.-
   Dihydroxyacetone phosphate + Iminoaspartate → 2 H2O + phosphate + quinolinate(2-)  (cytosol)
   Genes: BN2503_RS04720

4. Nicotinate-Nucleotide Diphosphorylase (Carboxylating) (NNDPR), EC 2.4.2.19
   2 H+ + 5-Phospho-alpha-D-ribose 1-diphosphate + quinolinate(2-) → CO2 + Nicotinate D-ribonucleotide + Diphosphate  (cytosol)
   Genes: BN2503_RS04715

5. Nicotinate-Nucleotide Adenylyltransferase (NNATr), EC 2.7.7.1, 2.7.7.18
   ATP + H+ + Nicotinate D-ribonucleotide → Deamino-NAD+ + Diphosphate  (cytosol)

6. NAD synthase (nh3) (NADS1), EC 6.3.1.5, 6.3.5.1
   ATP + Deamino-NAD+ + Ammonium → AMP + H+ + NAD+ + Diphosphate  (cytosol)
   Genes: BN2503_RS06240

7. NAD Synthase (Glutamine-Hydrolysing) (NADS2), EC 6.3.5.1
   ATP + Deamino-NAD+ + L-glutamine + H2O → AMP + L-glutamate + H+ + NAD+ + Diphosphate  (cytosol)
   Genes: BN2503_RS06240

8. Nicotinate-nucleotide dimethylbenzimidazole phosphoribosyltransferase (NNDMBRT), EC 2.4.2.21
   5,6-Dimethylbenzimidazole + Nicotinate D-ribonucleotide → N1-(5-Phospho-alpha-D-ribosyl)-5,6-dimethylbenzimidazole + H+ + Nicotinate  (cytosol)
   Genes: BN2503_RS16655

9. NAPRTase (NAPRT), EC 2.4.2.11
   H+ + Nicotinate + 5-Phospho-alpha-D-ribose 1-diphosphate → Nicotinate D-ribonucleotide + Diphosphate  (cytosol)
   Genes: BN2503_RS02660

10. Nicotinate D-Ribonucleotide Phosphohydrolase (NT5C), EC 3.1.3.-, 3.1.3.5
   H2O + Nicotinate D-ribonucleotide → Nicotinate D-ribonucleoside + phosphate  (cytosol)
   Genes: BN2503_RS14035

11. L-aspartate oxidase (ASPO6), EC 1.4.3.16
   L-aspartate + O2 → Hydrogen peroxide + H+ + Iminoaspartate  (cytosol)
   Genes: BN2503_RS00040

12. NAD Kinase (NADK), EC 2.7.1.23
   ATP + NAD+ → ADP + H+ + NADP+  (cytosol)
   Genes: BN2503_RS00120

13. NAD kinase (dTTP) (NADK2), EC 2.7.1.23
   dTTP + NAD+ → dTDP + H+ + NADP+  (cytosol)
   Genes: BN2503_RS00120

14. nicotinamide-nucleotide adenylyltransferase (NMNAT), EC 2.7.7.1, 2.7.7.18
   ATP + H+ + NMN → NAD+ + Diphosphate  (cytosol)
   Genes: BN2503_RS12580

15. NAD(P) transhydrogenase (B-specific) (THD1), EC 1.6.1.1
   NAD+ + NADPH ⇌ NADH + NADP+  (cytosol)
   Genes: BN2503_RS07350 or BN2503_RS07355

Genes: BN2503_RS00040, BN2503_RS00120, BN2503_RS06240, BN2503_RS02660, BN2503_RS12580, BN2503_RS16655, BN2503_RS04715, BN2503_RS14035, BN2503_RS04720, BN2503_RS07350, BN2503_RS07355